A KEGG organism pathway
Organism: Prevotella melaninogenica (Prokaryotes > Bacteria > Bacteroidota > Prevotella)
Derived from the reference map by orthology, which does not show that the pathway is active here.

Reactions
* UDP-N-acetyl-alpha-D-glucosamine => UDP-N-acetyl-3-(1-carboxyvinyl)-D-glucosamine. Phosphoenolpyruvate + UDP-N-acetyl-alpha-D-glucosamine <=> UDP-N-acetyl-3-(1-carboxyvinyl)-D-glucosamine + Orthophosphate (R00660, EC 2.5.1.7). Catalysed by UDP-N-acetylglucosamine 1-carboxyvinyltransferase: murA (HMPREF0659_A5250).
* UDP-N-acetyl-3-(1-carboxyvinyl)-D-glucosamine => UDP-N-acetylmuramate. UDP-N-acetylmuramate + NAD+ <=> UDP-N-acetyl-3-(1-carboxyvinyl)-D-glucosamine + NADH + H+ (R03191, EC 1.3.1.98). Catalysed by UDP-N-acetylmuramate dehydrogenase: murB (HMPREF0659_A6525).
* UDP-N-acetylmuramate => UDP-N-acetylmuramoyl-L-alanine. ATP + UDP-N-acetylmuramate + L-Alanine <=> ADP + Orthophosphate + UDP-N-acetylmuramoyl-L-alanine (R03193, EC 6.3.2.8). Catalysed by UDP-N-acetylmuramate--alanine ligase: murC (HMPREF0659_A5209).
* UDP-N-acetylmuramoyl-L-alanine => UDP-N-acetylmuramoyl-L-alanyl-D-glutamate. ATP + UDP-N-acetylmuramoyl-L-alanine + D-Glutamate <=> ADP + Orthophosphate + UDP-N-acetylmuramoyl-L-alanyl-D-glutamate (R02783, EC 6.3.2.9). Catalysed by UDP-N-acetylmuramoylalanine--D-glutamate ligase: murD (HMPREF0659_A5212).
* UDP-N-acetylmuramoyl-L-alanyl-gamma-D-glutamyl-L-lysine + D-Alanyl-D-alanine => UDPMurNAc(oyl-L-Ala-D-gamma-Glu-L-Lys-D-Ala-D-Ala). ATP + UDP-N-acetylmuramoyl-L-alanyl-gamma-D-glutamyl-L-lysine + D-Alanyl-D-alanine <=> ADP + Orthophosphate + UDPMurNAc(oyl-L-Ala-D-gamma-Glu-L-Lys-D-Ala-D-Ala) (R04573, EC 6.3.2.10). Catalysed by Alr-MurF fusion protein: alr (HMPREF0659_A7269); UDP-N-acetylmuramoyl-tripeptide--D-alanyl-D-alanine ligase: murF (HMPREF0659_A6237).
* UDPMurNAc(oyl-L-Ala-D-gamma-Glu-L-Lys-D-Ala-D-Ala) + di-trans,poly-cis-Undecaprenyl phosphate => MurAc(oyl-L-Ala-D-gamma-Glu-L-Lys-D-Ala-D-Ala)-diphospho-undecaprenol. UDPMurNAc(oyl-L-Ala-D-gamma-Glu-L-Lys-D-Ala-D-Ala) + di-trans,poly-cis-Undecaprenyl phosphate <=> UMP + MurAc(oyl-L-Ala-D-gamma-Glu-L-Lys-D-Ala-D-Ala)-diphospho-undecaprenol (R05629, EC 2.7.8.13). Catalysed by phospho-N-acetylmuramoyl-pentapeptide-transferase: mraY (HMPREF0659_A5213).
* MurAc(oyl-L-Ala-D-gamma-Glu-L-Lys-D-Ala-D-Ala)-diphospho-undecaprenol => Undecaprenyl-diphospho-N-acetylmuramoyl-(N-acetylglucosamine)-L-alanyl-gamma-D-glutamyl-L-lysyl-D-alanyl-D-alanine. MurAc(oyl-L-Ala-D-gamma-Glu-L-Lys-D-Ala-D-Ala)-diphospho-undecaprenol + UDP-N-acetyl-alpha-D-glucosamine <=> Undecaprenyl-diphospho-N-acetylmuramoyl-(N-acetylglucosamine)-L-alanyl-gamma-D-glutamyl-L-lysyl-D-alanyl-D-alanine + UDP (R05662, EC 2.4.1.227). Catalysed by UDP-N-acetylglucosamine--N-acetylmuramyl-(pentapeptide) pyrophosphoryl-undecaprenol N-acetylglucosamine transferase: murG (HMPREF0659_A5210).
* UDP-N-acetylmuramoyl-L-alanyl-D-glutamate => UDP-N-acetylmuramoyl-L-alanyl-gamma-D-glutamyl-meso-2,6-diaminopimelate. ATP + UDP-N-acetylmuramoyl-L-alanyl-D-glutamate + meso-2,6-Diaminoheptanedioate <=> ADP + Orthophosphate + UDP-N-acetylmuramoyl-L-alanyl-gamma-D-glutamyl-meso-2,6-diaminopimelate (R02788, EC 6.3.2.13). Catalysed by UDP-N-acetylmuramoyl-L-alanyl-D-glutamate--2,6-diaminopimelate ligase: murE (HMPREF0659_A5214).
* UDP-N-acetylmuramoyl-L-alanyl-gamma-D-glutamyl-meso-2,6-diaminopimelate + D-Alanyl-D-alanine => UDP-N-acetylmuramoyl-L-alanyl-D-glutamyl-6-carboxy-L-lysyl-D-alanyl-D-alanine. ATP + UDP-N-acetylmuramoyl-L-alanyl-gamma-D-glutamyl-meso-2,6-diaminopimelate + D-Alanyl-D-alanine <=> ADP + Orthophosphate + UDP-N-acetylmuramoyl-L-alanyl-D-glutamyl-6-carboxy-L-lysyl-D-alanyl-D-alanine (R04617, EC 6.3.2.10). Catalysed by Alr-MurF fusion protein: alr; UDP-N-acetylmuramoyl-tripeptide--D-alanyl-D-alanine ligase: murF.
* UDP-N-acetylmuramoyl-L-alanyl-D-glutamyl-6-carboxy-L-lysyl-D-alanyl-D-alanine + di-trans,poly-cis-Undecaprenyl phosphate => Undecaprenyl-diphospho-N-acetylmuramoyl-L-alanyl-D-glutamyl-meso-2,6-diaminopimeloyl-D-alanyl-D-alanine. UDP-N-acetylmuramoyl-L-alanyl-D-glutamyl-6-carboxy-L-lysyl-D-alanyl-D-alanine + di-trans,poly-cis-Undecaprenyl phosphate <=> UMP + Undecaprenyl-diphospho-N-acetylmuramoyl-L-alanyl-D-glutamyl-meso-2,6-diaminopimeloyl-D-alanyl-D-alanine (R05630, EC 2.7.8.13). Catalysed by phospho-N-acetylmuramoyl-pentapeptide-transferase: mraY.
* Undecaprenyl-diphospho-N-acetylmuramoyl-L-alanyl-D-glutamyl-meso-2,6-diaminopimeloyl-D-alanyl-D-alanine => Undecaprenyl-diphospho-N-acetylmuramoyl-(N-acetylglucosamine)-L-alanyl-D-glutamyl-meso-2,6-diaminopimeloyl-D-alanyl-D-alanine. Undecaprenyl-diphospho-N-acetylmuramoyl-L-alanyl-D-glutamyl-meso-2,6-diaminopimeloyl-D-alanyl-D-alanine + UDP-N-acetyl-alpha-D-glucosamine <=> Undecaprenyl-diphospho-N-acetylmuramoyl-(N-acetylglucosamine)-L-alanyl-D-glutamyl-meso-2,6-diaminopimeloyl-D-alanyl-D-alanine + UDP (R05032, EC 2.4.1.227). Catalysed by UDP-N-acetylglucosamine--N-acetylmuramyl-(pentapeptide) pyrophosphoryl-undecaprenol N-acetylglucosamine transferase: murG.
* UDP-N-acetyl-3-(1-carboxyvinyl)-D-glucosamine => UDP-N-acetylmuramate. UDP-N-acetylmuramate + NADP+ <=> UDP-N-acetyl-3-(1-carboxyvinyl)-D-glucosamine + NADPH + H+ (R03192, EC 1.3.1.98). Catalysed by UDP-N-acetylmuramate dehydrogenase: murB.
* D-Alanine <=> D-Alanyl-D-alanine. ATP + 2 D-Alanine <=> ADP + Orthophosphate + D-Alanyl-D-alanine (R01150, EC 6.3.2.4). Catalysed by D-alanine-D-alanine ligase: HMPREF0659_A6205.
* trans,trans-Farnesyl diphosphate => di-trans,poly-cis-Undecaprenyl diphosphate. trans,trans-Farnesyl diphosphate + 8 Isopentenyl diphosphate <=> di-trans,poly-cis-Undecaprenyl diphosphate + 8 Diphosphate (R06447, EC 2.5.1.31). Catalysed by undecaprenyl diphosphate synthase: uppS (HMPREF0659_A6367).
* di-trans,poly-cis-Undecaprenyl diphosphate => di-trans,poly-cis-Undecaprenyl phosphate. di-trans,poly-cis-Undecaprenyl diphosphate + H2O <=> di-trans,poly-cis-Undecaprenyl phosphate + Orthophosphate (R05627, EC 3.6.1.27). Catalysed by undecaprenyl-diphosphatase: uppP (HMPREF0659_A5486); undecaprenyl-diphosphatase: HMPREF0659_A6824.

Other genes on the map
* mtgA (HMPREF0659_A6765): monofunctional biosynthetic peptidoglycan transglycosylase [K03814; EC 2.4.99.28]
* HMPREF0659_A5825: transglycosylase [K05366; EC 2.4.99.28, 3.4.16.4]
* HMPREF0659_A6845: transglycosylase [K05366; EC 2.4.99.28, 3.4.16.4]
* HMPREF0659_A5211: cell cycle protein, FtsW/RodA/SpoVE family [K03588; EC 2.4.99.28]
* HMPREF0659_A5419: cell cycle protein, FtsW/RodA/SpoVE family [K05837; EC 2.4.99.28]
* HMPREF0659_A5418: putative penicillin-binding protein 2 [K05515; EC 3.4.16.4]
* HMPREF0659_A6747: penicillin-binding protein, transpeptidase domain protein [K05515; EC 3.4.16.4]
* HMPREF0659_A5215: penicillin-binding protein, transpeptidase domain protein [K03587; EC 3.4.16.4]
* HMPREF0659_A7219: penicillin-binding protein, transpeptidase domain protein [K03587; EC 3.4.16.4]
* dacB (HMPREF0659_A6104): D-alanyl-D-alanine carboxypeptidase/D-alanyl-D-alanine-endopeptidase [K07259; EC 3.4.16.4, 3.4.21.-]

Name of this pathway: Peptidoglycan biosynthesis - Prevotella melaninogenica
KEGG pathway pmz00550
Class: Metabolism > Glycan biosynthesis and metabolism
